Organism: Solanum tuberosum
Source: PotatoCyc table of 20230103 (computationally predicted pathway/genome database)

Steps:
1. L-arginine + H+ => agmatine + CO2 (EC 4.1.1.19; location: periplasm (sensu Gram-negative Bacteria), cytosol)
   enzyme: arginine decarboxylase, biosynthetic, encoded by Soltu.DM.01G050280, Soltu.DM.07G005960, Soltu.DM.10G016630, Soltu.DM.11G020230, Soltu.DM.11G020240, Soltu.DM.11G020260
2. H2O + agmatine => ammonium + N-carbamoylputrescine (EC 3.5.3.12)
   enzyme: agmatine deaminase, encoded by Soltu.DM.12G012700
3. 2 H+ + N-carbamoylputrescine + H2O => putrescine + CO2 + ammonium (EC 3.5.1.53)
   enzyme: N-carbamoylputrescine amidohydrolase, encoded by Soltu.DM.11G021960

Genes (8): Soltu.DM.01G050280, Soltu.DM.07G005960, Soltu.DM.10G016630, Soltu.DM.11G020230, Soltu.DM.11G020240, Soltu.DM.11G020260, Soltu.DM.12G012700, Soltu.DM.11G021960

This is the pathway putrescine biosynthesis II

Identifier: PWY-43
Pathway class: Putrescine Biosynthesis
Part of: superpathway of polyamine biosynthesis II
Linked pathways: putrescine -> spermidine biosynthesis I
Evidence in the reference record: computational

Summary (from the reference record of this pathway):
General Information: The polyamines (the most common of which are putrescine, spermidine and spermine) are a group of positively charged organic polycations that are involved in many biological processes, including binding to nucleic acids, stabilizing membranes, and stimulating several enzymes. In plants, polyamines have been involved in senescence and morphogenesis [PMID 11537482]. Their specific molecular functions in vivo are however not yet fully understood. putrescine and spermidine are found in all life forms, and spermine is found mostly in eukaryotes. putrescine is formed from L-arginine by arginine decarboxylase (ADC) (this pathway or, putatively, via putrescine biosynthesis I). [Note: putrescine can also be formed directly from L-ornithine by ornithine decarboxylase (ODC; EC 4.1.1.7). However, it has been shown in the literature that Arabidopsis thaliana most likely lacks enzymes catalyzing reaction EC 4.1.1.17 [PMID 11576438] (but is present in other plant species).] There are two flavors of the ADC pathway. In both cases L-arginine is first converted to agmatine by a biosynthetic arginine decarboxylase. However, in enterobacteria and mycobacteria agmatine is converted directly to putrescine by the enzyme agmatinase (this pathway), while in higher plants, Pseudomonas spp., Aeromonas spp., and lactic bacteria, agmatine is first hydrolyzed by agmatine deiminase into N-carbamoylputrescine and ammonia, and putrescine is formed by removal of the ureido group from N-carbamoylputrescine by the enzyme N-carbamoylputrescine amidohydrolase (this pathway).
